Regulon: LOC_Os11g47460 targets
Species: Oryza sativa Japonica Group
Database: PlantRegMap
Family: MYB_related
Method: promoter motif matches that lie in conserved elements or pass the FunTFBS conservation filter

Targets with a functional binding site (FunTFBS) (3):
LOC_Os02g56370 LOC_Os03g14900 LOC_Os06g01590

Targets with a motif in a conserved element (27):
LOC_Os04g34610, LOC_Os07g34940, LOC_Os02g57480, LOC_Os06g13140, LOC_Os03g10860, LOC_Os03g18300, LOC_Os04g49230, LOC_Os10g17930, LOC_Os01g14880, LOC_Os10g25150, LOC_Os06g12410, LOC_Os06g23950, LOC_Os04g46000, LOC_Os06g07840, LOC_Os03g21030, LOC_Os08g29770, LOC_Os04g59120, LOC_Os03g42810, LOC_Os04g32760, LOC_Os10g40250, LOC_Os01g55600, LOC_Os06g39380, LOC_Os04g21340, LOC_Os07g39620, LOC_Os01g04290,
LOC_Os09g25150, LOC_Os09g33650
